AGORA2 Brevibacillus agri BAB 2500, a genome-scale metabolic model of Brevibacillus agri BAB 2500: subsystems with one or two reactions

- CoA + 3-Oxoadipyl-CoA => Acetyl-CoA + Succinyl-CoA in the cytosol. 3-oxoadipyl-CoA thiolase (EC 2.3.1.174), no gene assigned.
Subsystem: Benzoate degradation

- 4-hydroxybenzoate + H+ <=> CO2 + Phenol in the cytosol. 4 hydroxybenzoate carboxy lyase phenol forming, encoded by g.25856.CDS.5525.
- 4-nitrophenyl phosphate(2-) + H2O => H+ + phosphate + 4-Hydroxynitrobenzene, p-Nitrophenol in the cytosol. 4-Nitrophenyl phosphate phosphohydrolase (EC 3.1.3.1, 3.1.3.2, 3.1.3.41), encoded by g.25856.CDS.1074 or g.25856.CDS.1632.
Subsystem: Aminobenzoate degradation

- 4 H+ [cytosol] + 0.5 O2 [cytosol] + Ubiquinol-8 [cytosol] => H2O [cytosol] + 4 H+ [extracellular space] + Ubiquinone-8 [cytosol]. Cytochrome Cbb3 oxidase (Ubiquinol) (EC 1.10.3.10), encoded by 1246477.3.2302_5.peg or 1246477.3.2303_6.peg or 1246477.3.2304_7.peg or 1246477.3.2305_8.peg.
- H2O + Diphosphate => H+ + 2 phosphate in the cytosol. Inorganic Diphosphatase (EC 3.6.1.1), encoded by g.25856.CDS.1837.
Subsystem: Oxidative phosphorylation

- NG,NG-Dimethyl-L-arginine + H2O <=> L-citrulline + Dimethylamine in the cytosol. NG,NG-Dimethyl-L-arginine dimethylamidohydrolase (EC 3.5.3.18), encoded by g.25856.CDS.4349 or g.25856.CDS.161.
Subsystem: Others

- 6 Oxidized ferredoxin + 4 H2O + 2 Ammonium <=> 6 Reduced ferredoxin + 4 H+ + 2 Nitrite in the cytosol. Ferredoxin--nitrite reductase (EC 1.7.7.1), encoded by 1246477.3.1033.peg.
- Menaquinol 8 [cytosol] + 2 Nitric oxide [extracellular space] => H2O [extracellular space] + Menaquinone 8 [cytosol] + Nitrous oxide [extracellular space]. Nitric oxide reductase (Menaquinol), encoded by 1246477.3.peg.4855 and 1246477.3.peg.4856 and 1246477.3.peg.4857.
Subsystem: Nitrogen metabolism

- dTTP + D-Glucose 1-phosphate + H+ => dTDP-glucose(2-) + Diphosphate in the cytosol. Glucose-1-Phosphate Thymidylyltransferase (EC 2.7.7.24), encoded by g.25856.CDS.4861.
- dTDP-glucose(2-) => dTDP-4-dehydro-6-deoxy-alpha-D-glucose(2-) + H2O in the cytosol. DTDPglucose 4, 6-Dehydratase (EC 4.2.1.46), encoded by g.25856.CDS.1741.
Subsystem: Nucleotide sugar metabolism

- L-Glutamyl-tRNA(Glu) + H+ + NADPH => L-Glutamate 1-semialdehyde + NADP+ + tRNA (Glu) in the cytosol. glutamyl-tRNA reductase (EC 1.2.1.70), encoded by g.25856.CDS.806.
- ATP + L-glutamate + tRNA (Glu) => AMP + L-Glutamyl-tRNA(Glu) + Diphosphate in the cytosol. Glutamyl-tRNA synthetase (EC 6.1.1.17), encoded by g.25856.CDS.1049.
Subsystem: tRNA Charging

- CO2 + H2O <=> H+ + Bicarbonate in the cytosol. Carboxylic Acid Dissociation (EC 4.2.1.1), encoded by g.25856.CDS.729.
- Hydrogen peroxide + methanol => formaldehyde + 2 H2O in the cytosol. Peroxidase (Multiple Substrates) (EC 1.11.1.21, 1.11.1.6, 1.11.1.7), encoded by g.25856.CDS.1077.
Subsystem: Miscellaneous

- H2O + Isochorismate => 2,3-Dihydro-2,3-dihydroxybenzoate + Pyruvate in the cytosol. isochorismatase (EC 3.3.2.1), encoded by g.25856.CDS.2956 or g.25856.CDS.3165.
- Isochorismate => Pyruvate + Salicylic acid, o-Hydroxybenzoic acid in the cytosol. Isochorismate pyruvate-lyase (salicylate-forming) (EC 4.1.99.-), encoded by g.25856.CDS.482.
Subsystem: Biosynthesis of siderophore group nonribosomal peptides

- Isopentenyl diphosphate <=> Dimethylallyl diphosphate in the cytosol. Isopentenyl-Diphosphate D-Isomerase (EC 5.3.3.2), encoded by g.25856.CDS.2685.
- ATP + (R)-mevalonate => (R)-5-phosphonatomevalonate(3-) + ADP + H+ in the cytosol. Mevalonate Kinase (ATP) Cytosol, encoded by g.25856.CDS.3640.
Subsystem: Squalene and cholesterol synthesis

- L-cysteate(1-) + H+ => CO2 + Taurine in the cytosol. 3-Sulfoalanine Carboxy-Lyase (EC 4.1.1.15, 4.1.1.29), encoded by g.25856.CDS.3541 or g.25856.CDS.2038.
Subsystem: Taurine and hypotaurine metabolism

- 2-Methylnaphthalene + Fumarate => Naphthyl-2-methyl-succinic acid in the cytosol. Spore photoproduct lyase (EC 4.1.99.-), encoded by g.25856.CDS.482.
- Naphthyl-2-methyl-succinic acid + Succinyl-CoA <=> Naphthyl-2-methyl-succinyl-CoA + Succinate in the cytosol. Acetyl-CoA:acetoacetyl-CoA transferase, alpha subunit (EC 2.8.3.8) (EC 2.8.3.-), encoded by (g.25856.CDS.739 or g.25856.CDS.3783) and (g.25856.CDS.135).
Subsystem: Naphthalene degradation

- (2R)-O-phospho-3-sulfolactic acid <=> H+ + Phosphoenolpyruvate + Sulfite in the cytosol. (2R)-O-phospho-3-sulfolactate sulfo-lyase (EC 4.4.1.19), encoded by g.25856.CDS.777.
Subsystem: Methane metabolism

- NAD+ + All-trans-Retinol <=> H+ + NADH + All-trans-Retinal in the cytosol. Retinol Dehydrogenase (All-Trans) (EC 1.1.1.1, 1.1.1.105), encoded by g.25856.CDS.1876 or g.25856.CDS.3205 or g.25856.CDS.1828 or g.25856.CDS.1414 or g.25856.CDS.252 or g.25856.CDS.1120 or g.25856.CDS.681 or g.25856.CDS.2869 or g.25856.CDS.226.
Subsystem: Vitamin A metabolism

- choloyl-CoA(4-) + H2O => Cholate + CoA + H+ in the cytosol. Palmitoyl Coenzyme A Hydrolase, encoded by g.25856.CDS.104.
- NAD+ + 5beta-cholestane-3alpha,7alpha,26-triol <=> H+ + NADH + 3alpha,7alpha-dihydroxy-5beta-cholestan-26-al in the cytosol. Alcohol Dehydrogenase Bile Acid Biosynthesis, encoded by g.25856.CDS.1876 or g.25856.CDS.3205 or g.25856.CDS.681 or g.25856.CDS.252 or g.25856.CDS.1120 or g.25856.CDS.1414 or g.25856.CDS.1828 or g.25856.CDS.226 or g.25856.CDS.2869.
Subsystem: Bile acid synthesis

- ATP + Lipoate <=> lipoyl-AMP(1-) + Diphosphate in the cytosol. RE1944 (EC 2.3.1.65), encoded by g.25856.CDS.449 or g.25856.CDS.4546 or g.25856.CDS.4519.
Subsystem: Lipoate metabolism

- H2O + Sedoheptulose 1,7-bisphosphate => phosphate + Sedoheptulose 7-phosphate in the cytosol. Sedoheptulose 1,7-bisphosphate 1-phosphohydrolase, encoded by g.25856.CDS.2042 or g.25856.CDS.3969.
Subsystem: Carbon fixation in photosynthetic organisms

- 3beta-hydroxyandrost-5-en-17-one 3-sulfate(1-) + H2O => 3beta-hydroxyandrost-5-en-17-one + H+ + sulfate in the cytosol. Steryl-Sulfatase (EC 3.1.6.2), encoded by g.25856.CDS.315.
Subsystem: Steroid metabolism

- N-[(R)-pantothenoyl]-L-cysteinate + ATP <=> N-((R)-4-Phosphopantothenoyl)-L-cysteine + ADP + H+ in the cytosol. ATP:Pantothenate 4-Phosphotransferase (EC 2.7.1.33), encoded by g.25856.CDS.3678.
Subsystem: CoA catabolism